A KEGG organism pathway
Organism: Shewanella psychropiezotolerans (Prokaryotes > Bacteria > other Gammaproteobacteria > Shewanella)
The steps and any description are KEGG's general ones. This genome's genes are matched to them by orthology.
Only part of this genome's gene assignments is listed here.

Reaction sequence 1
1. Phosphatidate => CDP-diacylglycerol. CTP + Phosphatidate <=> Diphosphate + CDP-diacylglycerol (R01799, EC 2.7.7.41). Catalysed by phosphatidate cytidylyltransferase: FM037_20155.
2. CDP-diacylglycerol => Phosphatidylserine. CDP-diacylglycerol + L-Serine <=> CMP + Phosphatidylserine (R01800, EC 2.7.8.8). Catalysed by CDP-diacylglycerol---serine O-phosphatidyltransferase: pssA (FM037_13795); CDP-diacylglycerol---serine O-phosphatidyltransferase: pssA (FM037_06160).
3. Phosphatidylserine => Phosphatidylethanolamine. Phosphatidylserine <=> Phosphatidylethanolamine + CO2 (R02055, EC 4.1.1.65). Catalysed by phosphatidylserine decarboxylase: FM037_08730, FM037_08885.

Further reactions
  1,2-Diacyl-sn-glycerol => Phosphatidate. ATP + 1,2-Diacyl-sn-glycerol <=> ADP + Phosphatidate (R02240, EC 2.7.1.107). Catalysed by diacylglycerol kinase (ATP): FM037_16810.
  Phosphatidylcholine => Choline phosphate + 1,2-Diacyl-sn-glycerol. Phosphatidylcholine + H2O <=> 1,2-Diacyl-sn-glycerol + Choline phosphate (R01312, EC 3.1.4.3). Catalysed by phospholipase C: FM037_11125.
  Phosphatidylcholine => 1-Acyl-sn-glycero-3-phosphocholine. Phosphatidylcholine + H2O <=> 1-Acyl-sn-glycero-3-phosphocholine + Fatty acid (R01315, EC 3.1.1.4). Catalysed by phospholipase A1/A2: FM037_22585.
  Phosphatidylcholine => 2-Acyl-sn-glycero-3-phosphocholine. Phosphatidylcholine + H2O <=> 2-Acyl-sn-glycero-3-phosphocholine + Fatty acid (R01316, EC 3.1.1.32). Catalysed by phospholipase A1/A2: FM037_22585.
  sn-Glycero-3-phosphocholine => sn-Glycerol 3-phosphate + Choline. sn-Glycero-3-phosphocholine + H2O <=> Choline + sn-Glycerol 3-phosphate (R01030, EC 3.1.4.46). Catalysed by glycerophosphoryl diester phosphodiesterase: FM037_03590, FM037_07185.
  sn-Glycerol 3-phosphate <=> Glycerone phosphate. sn-Glycerol 3-phosphate + NAD+ <=> Glycerone phosphate + NADH + H+ (R00842, EC 1.1.1.94). Catalysed by glycerol-3-phosphate dehydrogenase (NAD(P)+): gpsA (FM037_27955).
  1-Acyl-sn-glycerol 3-phosphate => Phosphatidate. Phosphatidate + CoA <=> 1-Acyl-sn-glycerol 3-phosphate + Acyl-CoA (R02241, EC 2.3.1.51). Catalysed by 1-acyl-sn-glycerol-3-phosphate acyltransferase: FM037_02170.
  sn-Glycerol 3-phosphate <=> Glycerone phosphate. sn-Glycerol 3-phosphate + NADP+ <=> Glycerone phosphate + NADPH + H+ (R00844, EC 1.1.1.94). Catalysed by glycerol-3-phosphate dehydrogenase (NAD(P)+): gpsA.
  sn-Glycerol 3-phosphate <=> Glycerone phosphate. sn-Glycerol 3-phosphate + FAD <=> Glycerone phosphate + FADH2 (R00848, EC 1.1.5.3). Catalysed by glycerol-3-phosphate dehydrogenase: FM037_23425.
  sn-Glycerol 3-phosphate => 1-Acyl-sn-glycerol 3-phosphate. sn-Glycerol 3-phosphate + Acyl-CoA <=> 1-Acyl-sn-glycerol 3-phosphate + CoA (R00851, EC 2.3.1.15). Catalysed by glycerol-3-phosphate O-acyltransferase: plsB (FM037_01070).
  sn-Glycerol 3-phosphate => 1-Acyl-sn-glycerol 3-phosphate. Acyl phosphate + sn-Glycerol 3-phosphate <=> 1-Acyl-sn-glycerol 3-phosphate + Orthophosphate (R12241, EC 2.3.1.275). Catalysed by acyl phosphate:glycerol-3-phosphate acyltransferase: plsY (FM037_22205).
  Phosphatidylserine => 2-Acyl-sn-glycero-3-phosphoserine. Phosphatidylserine + H2O <=> 2-Acyl-sn-glycero-3-phosphoserine + Fatty acid (R04034, EC 3.1.1.32). Catalysed by phospholipase A1/A2: FM037_22585.
  Phosphatidylethanolamine => Ethanolamine phosphate + 1,2-Diacyl-sn-glycerol. Phosphatidylethanolamine + H2O <=> 1,2-Diacyl-sn-glycerol + Ethanolamine phosphate (R02052, EC 3.1.4.3). Catalysed by phospholipase C: FM037_11125.
  Phosphatidylethanolamine => 1-Acyl-sn-glycero-3-phosphoethanolamine. Phosphatidylethanolamine + H2O <=> 1-Acyl-sn-glycero-3-phosphoethanolamine + Fatty acid (R02053, EC 3.1.1.4). Catalysed by phospholipase A1/A2: FM037_22585.
  sn-Glycero-3-phosphoethanolamine => Ethanolamine + sn-Glycerol 3-phosphate. sn-Glycero-3-phosphoethanolamine + H2O <=> Ethanolamine + sn-Glycerol 3-phosphate (R01470, EC 3.1.4.46). Catalysed by glycerophosphoryl diester phosphodiesterase: FM037_03590, FM037_07185.
  Phosphatidylethanolamine => 2-Acyl-sn-glycero-3-phosphoethanolamine. Phosphatidylethanolamine + H2O <=> 2-Acyl-sn-glycero-3-phosphoethanolamine + Fatty acid (R02054, EC 3.1.1.32). Catalysed by phospholipase A1/A2: FM037_22585.
  CDP-diacylglycerol => Phosphatidylglycerophosphate. CDP-diacylglycerol + sn-Glycerol 3-phosphate <=> CMP + Phosphatidylglycerophosphate (R01801, EC 2.7.8.5). Catalysed by CDP-diacylglycerol---glycerol-3-phosphate 3-phosphatidyltransferase: pgsA (FM037_12260).
  Phosphatidylglycerophosphate => Phosphatidylglycerol. Phosphatidylglycerophosphate + H2O <=> Phosphatidylglycerol + Orthophosphate (R02029, EC 3.1.3.27). Catalysed by phosphatidylglycerophosphatase A: FM037_07470; phosphatidylglycerophosphatase B: FM037_25280.
  Phosphatidylglycerol => 1,2-Diacyl-sn-glycerol + 1,2-Diacyl-sn-glycerol. Phosphatidylglycerol + H2O <=> 1,2-Diacyl-sn-glycerol + sn-Glycerol 3-phosphate (R02027, EC 3.1.4.3). Catalysed by phospholipase C: FM037_11125.
  Phosphatidylglycerol => Cardiolipin. 2 Phosphatidylglycerol <=> Cardiolipin + Glycerol (R07390, EC 2.7.8.-). Catalysed by cardiolipin synthase A/B: cls (FM037_13160).

Other genes on the map
  FM037_00470: alpha\/beta fold hydrolase [K01048; EC 3.1.1.5]

This pathway is Glycerophospholipid metabolism - Shewanella psychropiezotolerans.
KEGG pathway spsh00564
Class: Metabolism > Lipid metabolism

Modules complete in this genome
  Phosphatidylethanolamine (PE) biosynthesis, PA => PS => PE (M00093)
